Lysine biosynthesis - Veillonella rodentium
KEGG pathway vrm00300
Organism: Veillonella rodentium (Prokaryotes > Bacteria > other Bacillota > Veillonella)
Derived from the reference map by orthology, which does not show that the pathway is active here.
Class: Metabolism > Amino acid metabolism

Lysine biosynthesis, DAP aminotransferase pathway, aspartate => lysine (module M00527, complete in this genome)
Step 1: L-Aspartate => 4-Phospho-L-aspartate. ATP + L-Aspartate <=> ADP + 4-Phospho-L-aspartate (R00480, EC 2.7.2.4). Catalysed by aspartate kinase: lysC (44547418_01195).
Step 2: 4-Phospho-L-aspartate => L-Aspartate 4-semialdehyde. L-Aspartate 4-semialdehyde + Orthophosphate + NADP+ <=> 4-Phospho-L-aspartate + NADPH + H+ (R02291, EC 1.2.1.11). Catalysed by aspartate-semialdehyde dehydrogenase: asd (44547418_00947).
Step 3: L-Aspartate 4-semialdehyde => (2S,4S)-4-Hydroxy-2,3,4,5-tetrahydrodipicolinate. L-Aspartate 4-semialdehyde + Pyruvate <=> (2S,4S)-4-Hydroxy-2,3,4,5-tetrahydrodipicolinate + H2O (R10147, EC 4.3.3.7). Catalysed by 4-hydroxy-tetrahydrodipicolinate synthase: dapA (44547418_00948).
Step 4: (2S,4S)-4-Hydroxy-2,3,4,5-tetrahydrodipicolinate => 2,3,4,5-Tetrahydrodipicolinate. 2,3,4,5-Tetrahydrodipicolinate + NAD+ + H2O <=> (2S,4S)-4-Hydroxy-2,3,4,5-tetrahydrodipicolinate + NADH + H+ (R04198, EC 1.17.1.8). Catalysed by 4-hydroxy-tetrahydrodipicolinate reductase: dapB (44547418_00946). Alternatively: 2,3,4,5-Tetrahydrodipicolinate + NADP+ + H2O <=> (2S,4S)-4-Hydroxy-2,3,4,5-tetrahydrodipicolinate + NADPH + H+ (R04199, EC 1.17.1.8). Catalysed by 4-hydroxy-tetrahydrodipicolinate reductase: dapB.
Step 5: 2,3,4,5-Tetrahydrodipicolinate <=> LL-2,6-Diaminoheptanedioate. LL-2,6-Diaminoheptanedioate + 2-Oxoglutarate <=> 2,3,4,5-Tetrahydrodipicolinate + L-Glutamate + H2O (R07613, EC 2.6.1.83). Catalysed by LL-diaminopimelate aminotransferase: dapL (44547418_00352).
Step 6: LL-2,6-Diaminoheptanedioate <=> meso-2,6-Diaminoheptanedioate (R02735, EC 5.1.1.7). Catalysed by diaminopimelate epimerase: dapF (44547418_01675).
Step 7: meso-2,6-Diaminoheptanedioate => L-Lysine. meso-2,6-Diaminoheptanedioate <=> L-Lysine + CO2 (R00451, EC 4.1.1.20). Catalysed by diaminopimelate decarboxylase: lysA (44547418_01044).

Further reactions
  2-Oxoadipate <=> L-2-Aminoadipate. L-2-Aminoadipate + 2-Oxoglutarate <=> 2-Oxoadipate + L-Glutamate (R01939, EC 2.6.1.39). Catalysed by 2-aminoadipate transaminase: lysN (44547418_00757).
  N-Succinyl-2-L-amino-6-oxoheptanedioate <=> N-Succinyl-LL-2,6-diaminoheptanedioate. N-Succinyl-LL-2,6-diaminoheptanedioate + 2-Oxoglutarate <=> N-Succinyl-2-L-amino-6-oxoheptanedioate + L-Glutamate (R04475, EC 2.6.1.17). Catalysed by acetylornithine/N-succinyldiaminopimelate aminotransferase: argD (44547418_01386).
  L-2-Amino-6-oxoheptanedioate <=> meso-2,6-Diaminoheptanedioate. meso-2,6-Diaminoheptanedioate + NADP+ + H2O <=> L-2-Amino-6-oxoheptanedioate + Ammonia + NADPH + H+ (R02755, EC 1.4.1.16). Catalysed by diaminopimelate dehydrogenase: ddh (44547418_00350).
  meso-2,6-Diaminoheptanedioate => UDP-N-acetylmuramoyl-L-alanyl-gamma-D-glutamyl-meso-2,6-diaminopimelate. ATP + UDP-N-acetylmuramoyl-L-alanyl-D-glutamate + meso-2,6-Diaminoheptanedioate <=> ADP + Orthophosphate + UDP-N-acetylmuramoyl-L-alanyl-gamma-D-glutamyl-meso-2,6-diaminopimelate (R02788, EC 6.3.2.13). Catalysed by UDP-N-acetylmuramoyl-L-alanyl-D-glutamate--2,6-diaminopimelate ligase: murE (44547418_01186).
  UDP-N-acetylmuramoyl-L-alanyl-gamma-D-glutamyl-meso-2,6-diaminopimelate => UDP-N-acetylmuramoyl-L-alanyl-D-glutamyl-6-carboxy-L-lysyl-D-alanyl-D-alanine. ATP + UDP-N-acetylmuramoyl-L-alanyl-gamma-D-glutamyl-meso-2,6-diaminopimelate + D-Alanyl-D-alanine <=> ADP + Orthophosphate + UDP-N-acetylmuramoyl-L-alanyl-D-glutamyl-6-carboxy-L-lysyl-D-alanyl-D-alanine (R04617, EC 6.3.2.10). Catalysed by UDP-N-acetylmuramoyl-tripeptide--D-alanyl-D-alanine ligase: murF (44547418_01185).
  L-Homoserine <=> L-Aspartate 4-semialdehyde. L-Homoserine + NAD+ <=> L-Aspartate 4-semialdehyde + NADH + H+ (R01773, EC 1.1.1.3). Catalysed by homoserine dehydrogenase: hom (44547418_00916).
  L-Homoserine <=> L-Aspartate 4-semialdehyde. L-Homoserine + NADP+ <=> L-Aspartate 4-semialdehyde + NADPH + H+ (R01775, EC 1.1.1.3). Catalysed by homoserine dehydrogenase: hom.

Compounds on the reference map, across all species
Acetyl-CoA; 2-Oxoglutarate; L-Lysine; L-Aspartate; L-Homoserine; 2-Oxoadipate; L-Aspartate 4-semialdehyde; N6-(L-1,3-Dicarboxypropyl)-L-lysine; LL-2,6-Diaminoheptanedioate; meso-2,6-Diaminoheptanedioate; L-2-Aminoadipate; (R)-2-Hydroxybutane-1,2,4-tricarboxylate; 4-Phospho-L-aspartate; L-2-Amino-6-oxoheptanedioate; 2,3,4,5-Tetrahydrodipicolinate; (Z)-But-1-ene-1,2,4-tricarboxylate; L-2-Aminoadipate 6-semialdehyde; N6-Acetyl-LL-2,6-diaminoheptanedioate; N-Succinyl-LL-2,6-diaminoheptanedioate; N-Succinyl-2-L-amino-6-oxoheptanedioate; UDP-N-acetylmuramoyl-L-alanyl-gamma-D-glutamyl-meso-2,6-diaminopimelate; UDP-N-acetylmuramoyl-L-alanyl-D-glutamyl-6-carboxy-L-lysyl-D-alanyl-D-alanine; alpha-Aminoadipoyl-S-acyl enzyme; N-Acetyl-L-2-amino-6-oxopimelate; L-2-Aminoadipate adenylate; Homoisocitrate; L-Pyrrolysine; LysW-gamma-L-alpha-aminoadipate; LysW-gamma-L-alpha-aminoadipyl 6-phosphate; LysW-gamma-L-alpha-aminoadipate 6-semialdehyde; LysW-gamma-L-lysine; (2S,4S)-4-Hydroxy-2,3,4,5-tetrahydrodipicolinate; (2R,3R)-3-Methylornithine; (2R,3R)-3-Methylornithinyl-N6-lysine; (2R,3R)-3-Methylglutamyl-5-semialdehyde-N6-lysine

Modules complete in this genome
  Lysine biosynthesis, DAP dehydrogenase pathway, aspartate => lysine (M00526)
  Lysine biosynthesis, DAP aminotransferase pathway, aspartate => lysine (M00527)

Related pathways
  Glycolysis / Gluconeogenesis; Citrate cycle (TCA cycle); Alanine, aspartate and glutamate metabolism; Glycine, serine and threonine metabolism; Lysine degradation; Peptidoglycan biosynthesis; Pyruvate metabolism
